# Pseudomonas fragi DBC

Carbohydrate-active enzymes of this genome, by CAZy family (locus or protein name [GenBank protein]).
Taxonomy ID: 296
Lineage: cellular organisms; Bacteria; Pseudomonadati; Pseudomonadota; Gammaproteobacteria; Pseudomonadales; Pseudomonadaceae; Pseudomonas; Pseudomonas chlororaphis group
Glycoside Hydrolases (GH) in 25 proteins; GlycosylTransferases (GT) in 27 proteins; Carbohydrate Esterases (CE) in 2 proteins; Carbohydrate-Binding Modules (CBM) in 6 proteins

GH3 (2): CDA60_20080 [ASC88486.1]; CDA60_07190 [ASC86170.1]
GH8 (1): CDA60_02915 [ASC85425.1]
GH13 (1): CDA60_18010 (TreC) [ASC88111.1]
GH17 (1): CDA60_20645 [ASC88591.1]
GH17+GT2 (1): CDA60_08265 [ASC86357.1]
GH19 (1): CDA60_00535 [ASC84991.1]
GH23 (4): CDA60_20390 [ASC88545.1]; CDA60_20005 [ASC88472.1]; CDA60_02195 [ASC85297.1]; CDA60_08605 [ASC86420.1]
GH23+CBM50+CBM50 (1): CDA60_06570 [ASC86076.1]
GH32 (1): CDA60_03520 [ASC85530.1]
GH50 (1): CDA60_18420 [ASC88188.1]
GH73 (1): CDA60_05705 [ASC85921.1]
GH77 (1): CDA60_00650 (MalQ) [ASC85014.1]
GH102 (1): CDA60_15210 [ASC87612.1]
GH103 (2): CDA60_16370 [ASC88857.1]; CDA60_16335 (MltB) [ASC87814.1]
GH186 (1): CDA60_11910 [ASC88823.1]
GHnc (3): CDA60_19570 [ASC88886.1]; CDA60_19645 [ASC88405.1]; CDA60_16340 [ASC87815.1]
GT2 (5): CDA60_11620 [ASC86945.1]; CDA60_11905 [ASC87000.1]; CDA60_02925 (BcsA) [ASC85427.1]; CDA60_02635 [ASC85375.1]; CDA60_11415 [ASC86905.1]
GT2+GT2 (1): CDA60_02135 [ASC85285.1]
GT4 (4): CDA60_11480 [ASC86917.1]; CDA60_09025 [ASC86497.1]; CDA60_11420 [ASC86906.1]; CDA60_11440 [ASC86909.1]
GT5 (1): CDA60_00655 [ASC85015.1]
GT9 (2): CDA60_11490 (WaaF) [ASC86919.1]; CDA60_11485 (WaaC) [ASC86918.1]
GT19 (1): CDA60_08150 [ASC86335.1]
GT28 (1): CDA60_17450 (MurG) [ASC88007.1]
GT30 (1): CDA60_11370 [ASC86896.1]
GT35 (1): CDA60_12055 [ASC87029.1]
GT51 (4): CDA60_10695 [ASC88815.1]; CDA60_14955 [ASC88843.1]; CDA60_11770 [ASC86974.1]; CDA60_09780 (MrcB) [ASC86621.1]
GT83 (1): CDA60_02620 [ASC85372.1]
GT119 (2): CDA60_17445 (FtsW) [ASC88006.1]; CDA60_16330 [ASC87813.1]
GT121 (1): CDA60_11405 [ASC86903.1]
GTnc (1): CDA60_02525 [ASC85360.1]
CE4 (1): CDA60_05250 [ASC85838.1]
CE11 (1): CDA60_17480 [ASC88013.1]
CBM48+GH13 (2): CDA60_00630 [ASC85010.1]; CDA60_00640 (GlgX) [ASC85012.1]
CBM50 (3): CDA60_12440 [ASC87098.1]; CDA60_11230 [ASC88819.1]; CDA60_08065 [ASC86319.1]